Vesicle trafficking > post-Golgi trafficking > coat protein recruiting > ARF-GTPase
Lupinus albus, MapMan bin assignment (PLAZA 5.0)

Identifier: 22.3.2.1
Parent bin: Vesicle trafficking > post-Golgi trafficking > coat protein recruiting

Genes assigned to this bin (16):
- Lalb_Chr07g0180231
- Lalb_Chr13g0300391
- Lalb_Chr21g0310151
- Lalb_Chr18g0058381
- Lalb_Chr05g0216801
- Lalb_Chr01g0020871
- Lalb_Chr21g0309751
- Lalb_Chr03g0037591
- Lalb_Chr16g0378711
- Lalb_Chr19g0127851
- Lalb_Chr03g0024431
- Lalb_Chr01g0000991
- Lalb_Chr04g0260051
- Lalb_Chr12g0199191
- Lalb_Chr18g0046531
- Lalb_Chr16g0382211
